# Multi-process regulation > phosphatidylinositol and inositol phosphate system > degradation > 5-phosphatase activities

Organism: Zea mays
Source: MapMan bin assignment (PLAZA 5.0)

Multi-process regulation > phosphatidylinositol and inositol phosphate system > degradation > 5-phosphatase activities > type-I inositol-polyphosphate 5-phosphatase (23):
LOC103654315, LOC103639378, LOC103643778, LOC100501600, LOC100285261, LOC103632710, Zm00001eb442820, LOC103625816, LOC100192520, LOC103637855, LOC103626015, LOC103632346, LOC103636564, LOC103651263, LOC100281560, LOC103654251, LOC118476185, LOC103629231, LOC100274100, LOC100193277, LOC103630655, LOC100381588, LOC103630656

Multi-process regulation > phosphatidylinositol and inositol phosphate system > degradation > 5-phosphatase activities > type-II inositol-polyphosphate 5-phosphatase (5):
- LOC103653189 (type I inositol polyphosphate 5-phosphatase 12)
- LOC103647560 (type I inositol polyphosphate 5-phosphatase 13)
- LOC103642551 (type II inositol polyphosphate 5-phosphatase 15)
- LOC103632989 (type I inositol polyphosphate 5-phosphatase 13)
- Zm00001eb241060

Multi-process regulation > phosphatidylinositol and inositol phosphate system > degradation > 5-phosphatase activities > type-IV inositol-polyphosphate 5-phosphatase (1):
- LOC100279724 (uncharacterized LOC100279724)

Identifier: 27.5.2.4
Parent bin: Multi-process regulation > phosphatidylinositol and inositol phosphate system > degradation
Child terms with annotated genes: Multi-process regulation > phosphatidylinositol and inositol phosphate system > degradation > 5-phosphatase activities > type-I inositol-polyphosphate 5-phosphatase (23); Multi-process regulation > phosphatidylinositol and inositol phosphate system > degradation > 5-phosphatase activities > type-II inositol-polyphosphate 5-phosphatase (5); Multi-process regulation > phosphatidylinositol and inositol phosphate system > degradation > 5-phosphatase activities > type-IV inositol-polyphosphate 5-phosphatase (1)
